Other types of O-glycan biosynthesis - Aethina tumida (small hive beetle)
KEGG pathway atd00514
Organism: Aethina tumida (small hive beetle) (Eukaryotes > Animals > Insects > Coleoptera)
Projected from a reference pathway through KEGG orthologs, so not all of it need apply to this organism.
Class: Metabolism > Glycan biosynthesis and metabolism

[Reactions]
- UDP-N-acetyl-D-galactosamine + [Protein]-L-serine <=> UDP + Tn antigen (R05907, EC 2.4.1.41). Catalysed by polypeptide N-acetylgalactosaminyltransferase: 109594966, 109598669, Pgant5 (109600409), 109603248, Pgant9 (109603969), 109604634, Pgant35A (109607355), Pgant2 (109609380).
- UDP-D-galactose + Tn antigen <=> UDP + Thomsen-Friedenreich antigen (R05908, EC 2.4.1.122). Catalysed by glycoprotein-N-acetylgalactosamine 3-beta-galactosyltransferase: 109598771, 109601551, 109601552, 109601854, 109606417.
- Dolichyl phosphate D-mannose + [Protein]-L-serine <=> Dolichyl phosphate + G13027 (R07620, EC 2.4.1.109). Catalysed by dolichyl-phosphate-mannose-protein mannosyltransferase: twisted (109601951), rt (109606252).
- UDP-D-xylose + G13051 <=> UDP + G03532 (R09290, EC 2.4.2.42). Catalysed by UDP-D-xylose:beta-D-glucoside alpha-1,3-D-xylosyltransferase: shams (109600080).
- GDP-L-fucose + [Protein]-L-serine <=> GDP + G13052 (R09295, EC 2.4.1.221). Catalysed by peptide-O-fucosyltransferase: 109594099, 109602692.
- UDP-N-acetyl-D-glucosamine + G13052 <=> UDP + G13053 (R09296, EC 2.4.1.222). Catalysed by fringe: 109598146.
- UDP-N-acetyl-D-glucosamine + [Protein]-L-serine <=> UDP + G12573 (R09304, EC 2.4.1.255). Catalysed by protein O-GlcNAc transferase: sxc (109601600); EGF domain-specific O-GlcNAc transferase: Eogt (109604493).
- UDP-D-glucose + G13052 <=> UDP + G10981 (R09316, EC 2.4.1.-). Catalysed by UDP-glucose:O-linked fucose beta-1,3-glucosyltransferase: 109600091.
- UDP-D-glucuronate + Thomsen-Friedenreich antigen <=> UDP + Glucuronylated core 1 glycans (linear) (R12482, EC 2.4.1.135). Catalysed by beta-1,3-glucuronyltransferase P: 109598082.
- UDP-D-xylose + G03532 <=> UDP + G10913 (R12637, EC 2.4.2.62). Catalysed by xylosyl alpha-1,3-xylosyltransferase: 109599045.

[Other genes on the map]
- 109602282: peptide-O-fucosyltransferase [K09669; EC 2.4.1.221]
